eumelanin biosynthesis

Organism: Dioscorea rotundata
Source: DrotundataCyc enzyme list, placed on PMN pathways by enzyme name (computationally predicted pathway/genome database)

Identifier: PWY-6498
Synonyms: melanochrome biosynthesis; melanogenesis
Pathway class: Other Biosynthesis
Evidence in the reference record: computational

Summary (from the reference record of this pathway):
Summary from MetaCyc:

Eumelanin is a common type of melanin pigment, which is found in hair and skin. There are two types of eumelanin, black and brown, which differ by their pattern of polymer bonds. A small amount of black eumelanin in the absence of other pigments causes grey hair, while a small amount of brown eumelanin in the absence of other pigments causes yellow (blond) color hair.

Spectroscopic studies of the biosynthesis of eumelanin showed that it takes place in three chromophoric phases. The first phase corresponds to the formation of the red pigment L-dopachrome (λmax 475 nm) (see L-dopa and L-dopachrome biosynthesis). The second phase corresponds to a purple intermediate, which was designated melanochrome, with a broad absorption maximum at 540 nm, and the third phase is characterized by a general absorption due to eumelanin.

The oxidation of L-dopachrome to melanochrome occurs spontaneously in vitro but has been shown to be under enzymatic control in vivo. L-dopachrome is converted into two compounds - a spontaneous decarboxylation to 5,6-dihydroxyindole, and an enzymatic tautomerization to 5,6-dihydroxyindole-2-carboxylate [PMID 4031539]. Both of these products are then oxidized to quinones, which are polymerized to form melanochrome and eventually eumelanin.

In vertebrates, the pathway involves the activities of three related proteins, all members of the tyrosinase gene family: tyrosinase (HS01248), tyrosinase-related protein 1 (G-11989) and tyrosinase-related protein 2 (G-11991).

The enzymatic activities of tyrosinase and tyrosinase-related protein 2 (L-dopachrome tautomerase) are well established. Tyrosinase is the initial, rate-limiting enzyme of melanogenesis, catalyzing the first two steps from L-tyrosine via L-dopa to dopaquinone, which goes through a series of spontaneous reactions yielding L-dopachrome (see L-dopa and L-dopachrome biosynthesis). Subsequently, the G-11991-encoded L-dopachrome tautomerase converts L-dopachrome into 5,6-dihydroxyindole-2-carboxylate (DHICA).

The role of the third family member, G-11989, is less clear. Despite its structural similarity to Tyr and Dct, the enzymatic function of Tyrp1 is controversial and might be species-specific [PMID 11775055]. A MONOMER-15620 (DHICA oxidase) activity has been demonstrated for the murine G-11989 protein [PMID 8027058, 7813420, 7855068], but in humans HS01248 and not TYRP1 performs this function [PMID 9758418, 11171088]. As Tyr and Tyrp1 are part of the ‘melanogenic complex’ and are known to form heterodimers, it is possible that the main function of human Tyrp1 is to stabilize tyrosinase [PMID 7787879, 9822646, 18042623].

The two products of L-dopachrome oxidation, indole-5,6-quinone and indole-5,6-quinone-2-carboxylate, polymerize to form a mixture of different dimers and trimers, known under the name melanochrome. The polymerization can be induced by the presence of certain metal ions such as Ni2+ or Zn2+, but could also be catalyzed enzymatically by tyrosinase or by peroxidases. Different routes were shown to result in the formation of different compounds. For example, studies using 5,6-dihydroxyindole as substrate found that the predominant product was the 2-2'-linked dimer 2-(5,6-dihydroxy-1H-indol-2-yl)-1H-indole-5,6-diol when metal ions were added, but the 2-4'-linked dimer 2-(5,6-dihydroxy-1H-indol-4-yl)-1H-indole-5,6-diol when tyrosinase was added. When peroxidase was added to the reaction, the 2-4'-linked dimer was still formed, but a third product, the 2-7'-linked dimer 2-(5,6-dihydroxy-1H-indol-7-yl)-1H-indole-5,6-diol was also present. Similarly, when indole-5,6-quinone-2-carboxylate was used as substrate, the predominant product was the 4-4'-linked dimer 4-(2-carboxylato-5,6-dihydroxy-1H-indol-4-yl)-5,6-dihydroxy-1H-indole-2-carboxylate when metal ions were added, but the 4-7'-linked dimer 7-(2-carboxylato-5,6-dihydroxy-1H-indol-4-yl)-5,6-dihydroxy-1H-indole-2-carboxylate when tyrosinase was added.

Defects in TYR result in various forms of albinism. Mutations in TYRP1 in mice result in brown fur, but mutations in the human gene result in a form of oculocutaneous albinism (OCA3).

Reaction steps:
1. L-dopachrome => 5,6-dihydroxyindole-2-carboxylate (EC 5.3.3.12; DOPACHROME-DELTA-ISOMERASE-RXN)
   enzyme: L-dopachrome tautomerase, encoded by DRNTG_29278, DRNTG_30273
2. 5,6-dihydroxyindole-2-carboxylate + dioxygen + a reduced two electron carrier => indole-5,6-quinone-2-carboxylate + 2 H2O + an oxidized electron carrier (RXN-11406)
   no enzyme is linked to this step in the database
3. H+ + L-dopachrome => 5,6-dihydroxyindole + CO2 (RXN-11403; spontaneous)
4. 5,6-dihydroxyindole + dioxygen + a reduced two electron carrier => indole-5,6-quinone + 2 H2O + an oxidized electron carrier (RXN-11404)
   no enzyme is linked to this step in the database
5. indole-5,6-quinone + indole-5,6-quinone-2-carboxylate + 5,6-dihydroxyindole-2-carboxylate + 5,6-dihydroxyindole => melanochrome (RXN-11408)
   no enzyme is linked to this step in the database
   follows step 2
6. n melanochrome => eumelanin (RXN-11444)
   no enzyme is linked to this step in the database

Genes (2): DRNTG_29278, DRNTG_30273
